A KEGG organism pathway
Organism: Saccharophagus degradans (Prokaryotes > Bacteria > other Gammaproteobacteria > Saccharophagus)
Genes are placed on KEGG's reference pathway by orthology. The organism may not use every step.

## Reactions
- Delta7-Avenasterol => 5-Dehydroavenasterol. Delta7-Avenasterol + 2 Ferrocytochrome b5 + Oxygen + 2 H+ <=> 5-Dehydroavenasterol + 2 Ferricytochrome b5 + 2 H2O (R07486, EC 1.14.19.20). Catalysed by Delta7-sterol 5-desaturase: Sde_2984.
- Episterol => 5-Dehydroepisterol. Episterol + 2 Ferrocytochrome b5 + Oxygen + 2 H+ <=> 5-Dehydroepisterol + 2 Ferricytochrome b5 + 2 H2O (R07491, EC 1.14.19.20). Catalysed by Delta7-sterol 5-desaturase: Sde_2984.
- Lathosterol => 7-Dehydrocholesterol. Lathosterol + 2 Ferrocytochrome b5 + Oxygen + 2 H+ <=> 7-Dehydrocholesterol + 2 Ferricytochrome b5 + 2 H2O (R07215, EC 1.14.19.20). Catalysed by Delta7-sterol 5-desaturase: Sde_2984.
- Episterol => 5,7,24(28)-Ergostatrienol. Episterol + 2 Ferrocytochrome b5 + Oxygen + 2 H+ <=> 5,7,24(28)-Ergostatrienol + 2 Ferricytochrome b5 + 2 H2O (R07505). Catalysed by Delta7-sterol 5-desaturase: Sde_2984.

This pathway is Steroid biosynthesis - Saccharophagus degradans.
KEGG pathway sde00100
Class: Metabolism > Lipid metabolism
